One subsystem of EMBL GEMs Mannheimia haemolytica M42548, a genome-scale metabolic model of Mannheimia haemolytica M42548: 4 reactions and 3 genes.
The model file names no subsystems; reactions are grouped by the subsystem or pathway that their identifiers have in BiGG, VMH, KEGG or MetaCyc, so a group may be only a fragment of its pathway.

1. Glutaminase, EC 6.3.5.5
   L-Glutamine + H2O -> L-Glutamate + Ammonium  (periplasm)
   Genes: ansB [WP_006250385_1]

2. Glutamine synthetase, EC 6.3.1.2
   ATP + L-Glutamate + Ammonium -> ADP + L-Glutamine + H+ + Phosphate  (cytosol)
   Genes: glnA [WP_006248468_1]

3. Glutaminase, EC 6.3.5.5
   L-Glutamine + H2O -> L-Glutamate + Ammonium  (cytosol)
   Genes: ansB [WP_006250385_1]

4. Glutamate dehydrogenase (NADP), EC 1.4.1.4
   L-Glutamate + H2O + NADP+ <-> 2-Oxoglutarate + H+ + NADPH + Ammonium  (cytosol)
   Genes: gdhA [WP_006250748_1]

Genes: glnA, gdhA, ansB

Subsystem: Glutamate metabolism